Pyrimidine biosynthesis in Tardibacter chloracetimidivorans JJ-A5

Genome GCF_001890385.1 (Alphaproteobacteria); 9 of 10 orthologous groups present.

- PyrB, Asparta (COG0540; Hte carbamoyltransferase, catalytic subunit): BSL82_RS03990 (WP_072596143.1, 329 aa)
- PyrC, Dihydroorotase (COG0418; EC 3.5.2.3): BSL82_RS14770 (WP_046193837.1, 344 aa)
  (S)-dihydroorotate + H2O = N-carbamoyl-L-aspartate + H(+)
- AllB, Dihydroorotase (COG0044; EC 3.5.2.3): BSL82_RS03995 (WP_072596144.1, 410 aa), BSL82_RS07745 (WP_072596762.1, 442 aa)
  (S)-dihydroorotate + H2O = N-carbamoyl-L-aspartate + H(+)
- PyrD, Dihydroorotate dehydrogenase (COG0167; EC 1.3.5.2): BSL82_RS15180 (WP_072598126.1, 346 aa)
  (S)-dihydroorotate + a quinone = orotate + a quinol
- PyrF, Orotidine-5'-phosphate decarboxylase (COG0284; EC 4.1.1.23): BSL82_RS17295 (WP_072598470.1, 224 aa)
  orotidine 5'-phosphate + H(+) = UMP + CO2
- Adk, Adenylate kinase (COG0563; EC 2.7.4.3): BSL82_RS17040 (WP_072598428.1, 220 aa)
  AMP + ATP = 2 ADP
- PyrH, Uridylate kinase (COG0528; EC 2.7.4.22): BSL82_RS05510 (WP_072596381.1, 240 aa)
  UMP + ATP = UDP + ADP
- Ndk, Nucleoside diphosphate kinase (COG0105; EC 2.7.4.6): BSL82_RS01960 (WP_072595793.1, 140 aa)
  (1) a ribonucleoside 5'-diphosphate + ATP = a ribonucleoside 5'-triphosphate + ADP. (2) a 2'-deoxyribonucleoside 5'-diphosphate + ATP = a 2'-deoxyribonucleoside 5'-triphosphate + ADP
- PyrG, CTP synthase (UTP-ammonia lyase) (COG0504; EC 6.3.4.2): BSL82_RS01610 (WP_072595731.1, 542 aa)
  UTP + L-glutamine + ATP + H2O = CTP + L-glutamate + ADP + phosphate + 2 H(+)
Not found in this genome: PyrE (COG0461)
